Organism: Maliibacterium massiliense Marseille-P3954, genome GCF_900604345.1 (Clostridia); 5 of 7 orthologous groups of one pathway present.

- PncA, Ureidoacrylate amidohydrolase (COG1335; EC 3.5.1.110): ED704_RS02785 (WP_122012034.1, 173 aa)
  (1) (Z)-3-ureidoacrylate + H2O + H(+) = (Z)-3-aminoacrylate + NH4(+) + CO2. (2) (Z)-2-methylureidoacrylate + H2O + H(+) = (Z)-2-methylaminoacrylate + NH4(+) + CO2
- RidA, Enamine deaminase RidA (COG0251; EC 3.5.99.10): ED704_RS07120 (WP_122012778.1, 126 aa)
  (1) 2-iminobutanoate + H2O = 2-oxobutanoate + NH4(+). (2) 2-iminopropanoate + H2O = pyruvate + NH4(+)
- NfnB, Malonic semialdehyde reductase (COG0778; EC 1.1.1.298): ED704_RS00975 (WP_122011721.1, 250 aa), ED704_RS03080 (WP_122012088.1, 256 aa), ED704_RS05400 (WP_122012490.1, 175 aa), ED704_RS05530 (WP_122012515.1, 200 aa), ED704_RS06125 (WP_122012619.1, 194 aa), ED704_RS08650 (WP_122013049.1, 174 aa)
  3-hydroxypropanoate + NADP(+) = 3-oxopropanoate + NADPH + H(+)
- RutF, NADH-flavin reductase (COG1853; EC 1.5.1.42): ED704_RS02830 (WP_122012042.1, 220 aa), ED704_RS07450 (WP_243108436.1, 168 aa), ED704_RS08370 (WP_122013686.1, 197 aa)
  FMNH2 + NAD(+) = FMN + NADH + 2 H(+)
- UraA, Xanthine/uracil permease (COG2233): ED704_RS00810 (WP_122011694.1, 437 aa)
Not found in this genome: SsuD (COG2141), YdfG (COG4221)

Pathway or system: Pyrimidine degradation.
